Gluconeogenesis in Urocitellus parryii

Class: Carbohydrate biosynthesis. Proteins placed by automatic annotation (unreviewed entries).

Member: phosphoenolpyruvate carboxykinase (GTP) (EC 4.1.1.32). Genes: PCK2 (A0A8D2HC38)
  oxaloacetate + GTP = phosphoenolpyruvate + GDP + CO2 [RHEA:10388]
Member: phosphoenolpyruvate carboxykinase (GTP) (EC 4.1.1.32). Genes: Q2LDI2, PCK1 (A0A8D2H3S7)
  oxaloacetate + GTP = phosphoenolpyruvate + GDP + CO2 [RHEA:10388]
  L-seryl-[protein] + GTP = O-phospho-L-seryl-[protein] + GDP + H(+) [RHEA:64020]
Member: fructose-bisphosphatase (EC 3.1.3.11). Genes: Q2LDI1, FBP2 (A0A8D2HUX5), FBP1 (A0A8D2I6I1)
  beta-D-fructose 1,6-bisphosphate + H2O = beta-D-fructose 6-phosphate + phosphate [RHEA:11064]
Member: glucose-6-phosphatase (EC 3.1.3.9). Genes: G6PC2 (A0A8D2HFF1), G6PC1 (A0A8D2HFR0)
  D-glucose 6-phosphate + H2O = D-glucose + phosphate [RHEA:16689]
Member: triose-phosphate isomerase (EC 5.3.1.1); methylglyoxal synthase (EC 4.2.3.3). Genes: TPI1 (A0A8D2HJ17)
  D-glyceraldehyde 3-phosphate = dihydroxyacetone phosphate [RHEA:18585]
  dihydroxyacetone phosphate = methylglyoxal + phosphate [RHEA:17937]
Member: pyruvate carboxylase (EC 6.4.1.1). Genes: PC (A0A8D2H5D9)
  hydrogencarbonate + pyruvate + ATP = oxaloacetate + ADP + phosphate + H(+) [RHEA:20844]
Other members. Genes: G6PC3 (A0A8D2KCG4)
